Pyrimidine biosynthesis in Mycoplasmoides pneumoniae M129 ATCC 29342

Genome GCF_000027345.1 (Mycoplasmota); 2 of 10 orthologous groups present.

- Adk, Adenylate kinase (COG0563; EC 2.7.4.3): MPN_RS01035 (WP_010874542.1, 215 aa)
- PyrH, Uridylate kinase (COG0528; EC 2.7.4.22): MPN_RS03585 (WP_193329303.1, 242 aa)
Not found in this genome: PyrB (COG0540), PyrC (COG0418), AllB (COG0044), PyrD (COG0167), PyrE (COG0461), PyrF (COG0284), Ndk (COG0105), PyrG (COG0504)
